Solute transport > primary active transport > V-type ATPase complex > assembly factor (VMA21)
Aquilegia oxysepala, MapMan bin assignment (PLAZA 5.0)

Identifier: 24.1.1.3
Parent bin: Solute transport > primary active transport > V-type ATPase complex

Genes assigned to this bin (2):
- Aqoxy1G00251
- Aqoxy3G03156
